A KEGG organism pathway
Organism: Methanosarcina flavescens (Prokaryotes > Archaea > Methanobacteriota > Methanosarcina)
Genes are placed on KEGG's reference pathway by orthology. The organism may not use every step.

[Genes]
- AOB57_008915: preprotein translocase subunit SecD [K03072]
- AOB57_008910: protein translocase subunit SecF [K03074]
- secY (AOB57_010675): preprotein translocase subunit SecY [K03076]
- ftsY (AOB57_006235): signal recognition particle-docking protein FtsY [K03110]
- AOB57_008110: signal recognition particle protein [K03106; EC 3.6.5.4]
- tatA (AOB57_001000): twin-arginine translocase TatA/TatE family subunit [K03116]
- tatA (AOB57_001005): twin-arginine translocase TatA/TatE family subunit [K03116]
- tatC (AOB57_001010): twin-arginine translocase subunit TatC [K03118]
- tatC (AOB57_001015): Sec-independent protein translocase TatC [K03118]

The pathway described above: Bacterial secretion system - Methanosarcina flavescens
KEGG pathway mfz03070
Class: Environmental Information Processing > Membrane transport
